A KEGG organism pathway
Organism: Flavobacteriaceae bacterium AU392 (Prokaryotes > Bacteria > Bacteroidota > unclassified Flavobacteriaceae)
Derived from the reference map by orthology, which does not show that the pathway is active here.

[Reaction sequence 1 (genes listed for only part of it)]
(1) Chorismate <=> Isochorismate (R01717, EC 5.4.4.2). Catalysed by isochorismate synthase: D1817_08255.
(2) Isochorismate => 2-Succinyl-5-enolpyruvyl-6-hydroxy-3-cyclohexene-1-carboxylate. Isochorismate + 2-Oxoglutarate <=> 2-Succinyl-5-enolpyruvyl-6-hydroxy-3-cyclohexene-1-carboxylate + CO2 (R08165, EC 2.2.1.9). Catalysed by 2-succinyl-5-enolpyruvyl-6-hydroxy-3-cyclohexene-1-carboxylate synthase: D1817_08260.
(3) 2-Succinyl-5-enolpyruvyl-6-hydroxy-3-cyclohexene-1-carboxylate => (1R,6R)-6-Hydroxy-2-succinylcyclohexa-2,4-diene-1-carboxylate. Reaction R08166. No gene is listed for this step.
(4) (1R,6R)-6-Hydroxy-2-succinylcyclohexa-2,4-diene-1-carboxylate => 2-Succinylbenzoate. 2-Succinylbenzoate + H2O <=> (1R,6R)-6-Hydroxy-2-succinylcyclohexa-2,4-diene-1-carboxylate (R04031, EC 4.2.1.113). Catalysed by o-succinylbenzoate synthase: D1817_08290.
(5) 2-Succinylbenzoate => 2-Succinylbenzoyl-CoA. ATP + 2-Succinylbenzoate + CoA <=> AMP + Diphosphate + 2-Succinylbenzoyl-CoA (R04030, EC 6.2.1.26). Catalysed by o-succinylbenzoate---CoA ligase: D1817_08300.
(6) 2-Succinylbenzoyl-CoA <=> 1,4-Dihydroxy-2-naphthoyl-CoA. 2-Succinylbenzoyl-CoA <=> 1,4-Dihydroxy-2-naphthoyl-CoA + H2O (R07263, EC 4.1.3.36). Catalysed by naphthoate synthase: D1817_08280.
(7) 1,4-Dihydroxy-2-naphthoyl-CoA => 1,4-Dihydroxy-2-naphthoate. 1,4-Dihydroxy-2-naphthoyl-CoA + H2O <=> 1,4-Dihydroxy-2-naphthoate + CoA (R07262, EC 3.1.2.28). Catalysed by 1,4-dihydroxy-2-naphthoyl-CoA hydrolase: D1817_08250.
(8) 1,4-Dihydroxy-2-naphthoate + all-trans-Polyprenyl diphosphate => Demethylmenaquinol. all-trans-Polyprenyl diphosphate + 1,4-Dihydroxy-2-naphthoate <=> Demethylmenaquinol + Diphosphate + CO2 (R10757, EC 2.5.1.74). Catalysed by 1,4-dihydroxy-2-naphthoate polyprenyltransferase: menA (D1817_08285).
(9) Demethylmenaquinol => Menaquinol. Demethylmenaquinol + S-Adenosyl-L-methionine <=> Menaquinol + S-Adenosyl-L-homocysteine (R09736, EC 2.1.1.163). Catalysed by demethylmenaquinone methyltransferase / 2-methoxy-6-polyprenyl-1,4-benzoquinol methylase: ubiE (D1817_13630).

[Further reactions]
- 2-Methoxy-6-all-trans-polyprenyl-1,4-benzoquinol => 5-Methoxy-2-methyl-3-(all-trans-polyprenyl)benzene-1,4-diol. S-Adenosyl-L-methionine + 2-Methoxy-6-all-trans-polyprenyl-1,4-benzoquinol <=> S-Adenosyl-L-homocysteine + 5-Methoxy-2-methyl-3-(all-trans-polyprenyl)benzene-1,4-diol (R09737, EC 2.1.1.201). Catalysed by demethylmenaquinone methyltransferase / 2-methoxy-6-polyprenyl-1,4-benzoquinol methylase: ubiE.
- 3-(4-Hydroxyphenyl)pyruvate => Homogentisate. 3-(4-Hydroxyphenyl)pyruvate + Oxygen <=> Homogentisate + CO2 (R02521, EC 1.13.11.27). Catalysed by 4-hydroxyphenylpyruvate dioxygenase: hppD (D1817_02655).
- 2-Polyprenyl-6-methoxy-1,4-benzoquinone + S-Adenosyl-L-methionine <=> 2-Polyprenyl-3-methyl-6-methoxy-1,4-benzoquinone + S-Adenosyl-L-homocysteine (R08774). Catalysed by demethylmenaquinone methyltransferase / 2-methoxy-6-polyprenyl-1,4-benzoquinol methylase: ubiE.

Name of this pathway: Ubiquinone and other terpenoid-quinone biosynthesis - Flavobacteriaceae bacterium AU392
KEGG pathway fbq00130
Class: Metabolism > Metabolism of cofactors and vitamins
